LPS lipid A biosynthesis in Lactobacillus psittaci DSM 15354

Class: Bacterial outer membrane biogenesis. Proteins placed by automatic annotation (unreviewed entries).

Member: glucosamine-1-phosphate N-acetyltransferase (EC 2.3.1.157); UDP-N-acetylglucosamine diphosphorylase (EC 2.7.7.23). Genes: glmU (FC23_GL000885, A0A0R1SB18)
  alpha-D-glucosamine 1-phosphate + acetyl-CoA = N-acetyl-alpha-D-glucosamine 1-phosphate + CoA + H(+) [RHEA:13725]
  N-acetyl-alpha-D-glucosamine 1-phosphate + UTP + H(+) = UDP-N-acetyl-alpha-D-glucosamine + diphosphate [RHEA:13509]
